Organism: Aegilops umbellulata

Inferred computationally, by protein orthology, from the curated rice pathway; names of forms and residue numbers follow that pathway's proteins.

Steps, following the curated links (steps without a link are placed after those that make their inputs):

(1) Phenylalanine ammonia-lyase
Inputs: L-Phe
Outputs: NH3 + trans-cinnamate
Compartment: cytosol
Enzyme or catalyst: phenylalanine ammonia-lyase, phenylalanine ammonia-lyase activity (EC 4.3.1.24)
Where:
  L-Phe = L-phenylalanine zwitterion
  trans-cinnamate = trans-cinnamic acid
  phenylalanine ammonia-lyase = any of Homologues of phenylalanine ammonia-lyase (LOC_OS04G43800.1), Homologues of phenylalanine ammonia-lyase (LOC_OS02G41630.1), AeUmb.TA1851.r1.4UG0019100
  Homologues of phenylalanine ammonia-lyase (LOC_OS04G43800.1) = any of AeUmb.TA1851.r1.1UG0003610, AeUmb.TA1851.r1.2UG0023920, AeUmb.TA1851.r1.2UG0023900, AeUmb.TA1851.r1.1UG0010130, AeUmb.TA1851.r1.1UG0003600, AeUmb.TA1851.r1.1UG0003590, AeUmb.TA1851.r1.2UG0007890, AeUmb.TA1851.r1.1UG0003570, AeUmb.TA1851.r1.2UG0023910, AeUmb.TA1851.r1.2UG0006360, AeUmb.TA1851.r1.2UG0006330
  Homologues of phenylalanine ammonia-lyase (LOC_OS02G41630.1) = any of AeUmb.TA1851.r1.7UG0053340, AeUmb.TA1851.r1.4UG0019120
Follows, from another pathway: aromatic amino acid transferase
Next: step 2

(2) Trans-cinnamate 4-monooxygenase
Inputs: trans-cinnamate + O2 + NADPH + H+
Outputs: H2O + NADP+ + 4-coumarate
Compartment: cytosol
Enzyme or catalyst: Trans-cinnamate 4-monooxygenase., trans-cinnamate 4-monooxygenase activity (EC 1.14.14.91)
Where:
  4-coumarate = trans-4-coumaric acid
  Trans-cinnamate 4-monooxygenase. = any of Homologues of cytochrome P450 (LOC_OS05G25640.1), AeUmb.TA1851.r1.3UG0023660
  Homologues of cytochrome P450 (LOC_OS05G25640.1) = any of AeUmb.TA1851.r1.5UG0052690, AeUmb.TA1851.r1.3UG0002650

(3) ferulate+coenzyme A+ATP->feruloyl-CoA+AMP+diphosphate
Inputs: ATP + CoA-SH + ferulate
Outputs: AMP + PPi + feruloyl-CoA
Compartment: cytosol
Enzyme or catalyst: AeUmb.TA1851.r1.4UG0015060, CoA-ligase activity
Where:
  CoA-SH = coenzyme A(4-)
  ferulate = trans-ferulic acid
  feruloyl-CoA = trans-feruloyl-CoA

(4) caffeate+coenzyme A+ATP->caffeoyl-CoA+AMP+diphosphate
Inputs: ATP + CoA-SH + caffeate
Outputs: AMP + PPi + caffeoyl-CoA
Compartment: cytosol
Enzyme or catalyst: AeUmb.TA1851.r1.4UG0015060, CoA-ligase activity
Where:
  caffeate = cis-caffeic acid

Members (18): AeUmb.TA1851.r1.1UG0003570, AeUmb.TA1851.r1.1UG0003590, AeUmb.TA1851.r1.1UG0003600, AeUmb.TA1851.r1.1UG0003610, AeUmb.TA1851.r1.1UG0010130, AeUmb.TA1851.r1.2UG0006330, AeUmb.TA1851.r1.2UG0006360, AeUmb.TA1851.r1.2UG0007890, AeUmb.TA1851.r1.2UG0023900, AeUmb.TA1851.r1.2UG0023910, AeUmb.TA1851.r1.2UG0023920, AeUmb.TA1851.r1.3UG0002650, AeUmb.TA1851.r1.3UG0023660, AeUmb.TA1851.r1.4UG0015060, AeUmb.TA1851.r1.4UG0019100, AeUmb.TA1851.r1.4UG0019120, AeUmb.TA1851.r1.5UG0052690, AeUmb.TA1851.r1.7UG0053340

These steps make up the pathway: Suberin biosynthesis
Plant Reactome R-AUM-1119418; GO: suberin biosynthetic process (GO:0010345)

Parent pathway: Secondary metabolism